Pyridoxine 5'-phosphate biosynthesis in Lacimicrobium alkaliphilum

Class: Cofactor biosynthesis. Proteins placed by automatic annotation (unreviewed entries).

Sub-pathway: pyridoxine 5'-phosphate from D-erythrose 4-phosphate
Step 1 of 5: erythrose-4-phosphate dehydrogenase (EC 1.2.1.72). Genes: gapA (AT746_15735, A0A0U2QPJ6)
  D-erythrose 4-phosphate + NAD(+) + H2O = 4-phospho-D-erythronate + NADH + 2 H(+) [RHEA:12056]
Step 2 of 5: 4-phosphoerythronate dehydrogenase (EC 1.1.1.290). Genes: pdxB (AT746_05140, A0A0U3B7U1)
  4-phospho-D-erythronate + NAD(+) = (R)-3-hydroxy-2-oxo-4-phosphooxybutanoate + NADH + H(+) [RHEA:18829]
Step 3 of 5: phosphoserine transaminase (EC 2.6.1.52). Genes: serC (AT746_09935, A0A0U3AZX7)
  O-phospho-L-serine + 2-oxoglutarate = 3-phosphooxypyruvate + L-glutamate [RHEA:14329]
  4-(phosphooxy)-L-threonine + 2-oxoglutarate = (R)-3-hydroxy-2-oxo-4-phosphooxybutanoate + L-glutamate [RHEA:16573]
Step 4 of 5: 4-hydroxythreonine-4-phosphate dehydrogenase (EC 1.1.1.262). Genes: pdxA (AT746_03775, A0A0U2JIE2)
  4-(phosphooxy)-L-threonine + NAD(+) = 3-amino-2-oxopropyl phosphate + CO2 + NADH [RHEA:32275]
Step 5 of 5: pyridoxine 5'-phosphate synthase (EC 2.6.99.2). Genes: pdxJ (AT746_15560, A0A0U2ZNI6)
  3-amino-2-oxopropyl phosphate + 1-deoxy-D-xylulose 5-phosphate = pyridoxine 5'-phosphate + phosphate + 2 H2O + H(+) [RHEA:15265]
